EMBL GEMs Pedobacter ruber DSM 24536: Riboflavin metabolism
Organism: Pedobacter ruber DSM 24536
3 reactions and 3 genes.
The model file names no subsystems; reactions are grouped by the subsystem or pathway that their identifiers have in BiGG, VMH, KEGG or MetaCyc, so a group may be only a fragment of its pathway.

- FMN + H2O → Phosphate + Riboflavin in the cytosol. ACP1 FMN (EC 3.1.3.2), encoded by WP_090706324.1.
- GTP + 3 H2O → Formate + 2 H+ + Diphosphate + 2 5 Diamino 6 hydroxy 4 5 phosphoribosylamino pyrimidine in the cytosol. GTP cyclohydrolase II, encoded by WP_090705576.1.
- H+ + H2O + 2 5 Diamino 6 hydroxy 4 5 phosphoribosylamino pyrimidine → 5-Amino-6-(5'-phosphoribosylamino)uracil + Ammonium in the cytosol. Diaminohydroxyphosphoribosylaminopyrimidine deaminase, encoded by WP_090705913.1.